L-histidine biosynthesis in Metallibacterium scheffleri

Class: Amino-acid biosynthesis. Proteins placed by automatic annotation (unreviewed entries).

Sub-pathway: L-histidine from 5-phospho-alpha-D-ribose 1-diphosphate
Step 1 of 9: ATP phosphoribosyltransferase (EC 2.4.2.17). Genes: B1806_15875 (A0A4S3KDG6), hisG (B1806_15890, A0A4S3KDH1)
  1-(5-phospho-beta-D-ribosyl)-ATP + diphosphate = 5-phospho-alpha-D-ribose 1-diphosphate + ATP [RHEA:18473]
Step 3 of 9: phosphoribosyl-AMP cyclohydrolase (EC 3.5.4.19); phosphoribosyl-ATP diphosphatase (EC 3.6.1.31). Genes: hisI (B1806_15925, A0A4S3KDH6)
  1-(5-phospho-beta-D-ribosyl)-5'-AMP + H2O = 1-(5-phospho-beta-D-ribosyl)-5-[(5-phospho-beta-D-ribosylamino)methylideneamino]imidazole-4-carboxamide [RHEA:20049]
  1-(5-phospho-beta-D-ribosyl)-ATP + H2O = 1-(5-phospho-beta-D-ribosyl)-5'-AMP + diphosphate + H(+) [RHEA:22828]
Step 4 of 9: 1-(5-phosphoribosyl)-5-[(5-phosphoribosylamino)methylideneamino]imidazole-4-carboxamide isomerase (EC 5.3.1.16). Genes: hisA (B1806_15915, A0A4S3KDL7)
  1-(5-phospho-beta-D-ribosyl)-5-[(5-phospho-beta-D-ribosylamino)methylideneamino]imidazole-4-carboxamide = 5-[(5-phospho-1-deoxy-D-ribulos-1-ylimino)methylamino]-1-(5-phospho-beta-D-ribosyl)imidazole-4-carboxamide [RHEA:15469]
Step 5 of 9: imidazole glycerol-phosphate synthase (EC 4.3.2.10). Genes: hisF (B1806_15920, A0A4V6RR60)
  5-[(5-phospho-1-deoxy-D-ribulos-1-ylimino)methylamino]-1-(5-phospho-beta-D-ribosyl)imidazole-4-carboxamide + L-glutamine = D-erythro-1-(imidazol-4-yl)glycerol 3-phosphate + 5-amino-1-(5-phospho-beta-D-ribosyl)imidazole-4-carboxamide + L-glutamate + H(+) [RHEA:24793]
Step 5 of 9: imidazole glycerol-phosphate synthase (EC 4.3.2.10); glutaminase (EC 3.5.1.2). Genes: hisH (B1806_15910, A0A4S3KDQ6)
  5-[(5-phospho-1-deoxy-D-ribulos-1-ylimino)methylamino]-1-(5-phospho-beta-D-ribosyl)imidazole-4-carboxamide + L-glutamine = D-erythro-1-(imidazol-4-yl)glycerol 3-phosphate + 5-amino-1-(5-phospho-beta-D-ribosyl)imidazole-4-carboxamide + L-glutamate + H(+) [RHEA:24793]
  L-glutamine + H2O = L-glutamate + NH4(+) [RHEA:15889]
Step 6 of 9: imidazoleglycerol-phosphate dehydratase (EC 4.2.1.19); histidinol-phosphatase (EC 3.1.3.15). Genes: hisB (B1806_15905, A0A4S3KE59)
  D-erythro-1-(imidazol-4-yl)glycerol 3-phosphate = 3-(imidazol-4-yl)-2-oxopropyl phosphate + H2O [RHEA:11040]
  L-histidinol phosphate + H2O = L-histidinol + phosphate [RHEA:14465]
Step 7 of 9: histidinol-phosphate transaminase (EC 2.6.1.9). Genes: hisC (B1806_15900, A0A4S3KDJ3)
  L-histidinol phosphate + 2-oxoglutarate = 3-(imidazol-4-yl)-2-oxopropyl phosphate + L-glutamate [RHEA:23744]
Step 9 of 9: histidinol dehydrogenase (EC 1.1.1.23). Genes: hisD (B1806_15895, A0A4S3KDJ7)
  L-histidinol + 2 NAD(+) + H2O = L-histidine + 2 NADH + 3 H(+) [RHEA:20641]
